A KEGG organism pathway
Organism: Cornus florida (flowering dogwood) (Eukaryotes > Plants > Eudicots > Dogwood family)
Genes are placed on KEGG's reference pathway by orthology. The organism may not use every step.
Only part of this genome's gene assignments is listed here.

Genes:
* 132299048: fused signal recognition particle receptor [K03110]
* 132299673: luminal-binding protein 3-like [K09490; EC 5.6.1.10]
* 132311404: translocation protein SEC62 [K12275]
* 132299733: signal peptidase complex subunit 3 [K12948; EC 3.4.-.-]
* 132279714: signal recognition particle receptor subunit alpha [K13431]

Name of this pathway: Protein export - Cornus florida (flowering dogwood)
KEGG pathway cflo03060
Class: Genetic Information Processing > Folding, sorting and degradation

The protein export is the active transport of proteins from the cytoplasm to the exterior of the cell, or to the periplasmic compartment in Gram-negative bacteria. The sec dependent pathway is the general protein export system that transports newly synthesized proteins into or across the cell membrane. The translocation channel is formed from a conserved trimeric membrane protein complex, called the Sec61/SecY complex. The twin-arginine translocation (Tat) pathway is another protein transport system that transports folded proteins in bacteria, archaea, and chloroplasts. Many Tat systems comprise three functionally different membrane proteins, TatA, TatB, and TatC, but TatA and TatE seem to have overlapping functions, with TatA having by far the more important role.
